Fructose and mannose metabolism in unclassified Oscillospiraceae (metagenomic species pangenome msp_0240)
Subsystem of Gut microbiome atlas model msp_0240, a genome-scale metabolic model of unclassified Oscillospiraceae (metagenomic species pangenome msp_0240). It holds 8 reactions.
The model file names no subsystems; reactions are grouped by the subsystem or pathway that their identifiers have in BiGG, VMH, KEGG or MetaCyc, so a group may be only a fragment of its pathway.

- NAD + Sorbitol ⇌ NADH + H+ + D-Fructose in the cytosol. D-Glucitol:NAD+ 2-oxidoreductase (EC 1.1.1.14, 1.1.1.15), no gene assigned.
- L-Fuculose1-phosphate ⇌ Glycerone-phosphate + L-Lactaldehyde in the cytosol. L-Fuculose-1-phosphate lactaldehyde-lyase (EC 4.1.2.17), no gene assigned.
- D-fructose-1-phosphate → Glycerone-phosphate + D-Glyceraldehyde in the cytosol. D-Fructose 1-phosphate D-glyceraldehyde-3-phosphate-lyase (EC 4.1.2.13), no gene assigned.
- ATP + D-fructose-6-phosphate → ADP + D-Fructose 2,6-bisphosphate in the cytosol. ATP:D-fructose-6-phosphate 2-phosphotransferase (EC 2.7.1.105), no gene assigned.
- H+ + D-Mannose + Protein N-pros-phosphohistidine → D-mannose-6-phosphate + Protein histidine in the cytosol. Protein-N(pai)-phosphohistidine:sugar N(pai)-phosphotransferase (EC 2.7.1.69), no gene assigned.
- D-mannose-6-phosphate ⇌ D-Mannose1-phosphate in the cytosol. D-Mannose 6-phosphate 1,6-phosphomutase (EC 5.4.2.8), no gene assigned.
- GTP + D-Mannose1-phosphate ⇌ PPi + GDP-mannose in the cytosol. GTP:alpha-D-mannose-1-phosphate guanylyltransferase (EC 2.7.7.13), no gene assigned.
- GDP-mannose → H2O + GDP-4-dehydro-D-rhamnose in the cytosol. GDPmannose 4,6-hydro-lyase (EC 4.2.1.47), no gene assigned.